L-cysteine biosynthesis in Hanseniaspora osmophila

Class: Amino-acid biosynthesis. Proteins placed by automatic annotation (unreviewed entries).

Sub-pathway: L-cysteine from L-homocysteine and L-serine
Step 1 of 2: cystathionine beta-synthase (EC 4.2.1.22). Genes: AWRI3579_g2563 (A0A1E5RBC6)
  L-homocysteine + L-serine = L,L-cystathionine + H2O [RHEA:10112]
